Phospholipid metabolism in Kitasatospora aureofaciens

Class: Lipid metabolism. Proteins placed by automatic annotation (unreviewed entries).

Member: CDP-diacylglycerol--glycerol-3-phosphate 1-phosphatidyltransferase (EC 2.7.8.5). Genes: HS99_0036540 (A0A1E7N0T4)
  a CDP-1,2-diacyl-sn-glycerol + sn-glycerol 3-phosphate = a 1,2-diacyl-sn-glycero-3-phospho-(1'-sn-glycero-3'-phosphate) + CMP + H(+) [RHEA:12593]
Other members. Genes: HS99_0021790 (A0A1E7NCW5)
